Organism: Solimonas fluminis. Proteins placed by automatic annotation (unreviewed entries).

Sub-pathway: 1-deoxy-D-xylulose 5-phosphate from D-glyceraldehyde 3-phosphate and pyruvate
Step 1 of 1: 1-deoxy-D-xylulose-5-phosphate synthase (EC 2.2.1.7). Genes: dxs (C3942_16305, A0A2S5TDQ4)
  D-glyceraldehyde 3-phosphate + pyruvate + H(+) = 1-deoxy-D-xylulose 5-phosphate + CO2 [RHEA:12605]

Pathway: 1-deoxy-D-xylulose 5-phosphate biosynthesis (metabolic intermediate biosynthesis) in Solimonas fluminis.
